Styrene degradation - Brevundimonas naejangsanensis
KEGG pathway bne00643
Organism: Brevundimonas naejangsanensis (Prokaryotes > Bacteria > Alphaproteobacteria > Brevundimonas)
Genes are placed on KEGG's reference pathway by orthology. The organism may not use every step.
Class: Metabolism > Xenobiotics biodegradation and metabolism

Reactions
  Homogentisate => 4-Maleylacetoacetate. Homogentisate + Oxygen <=> 4-Maleylacetoacetate (R02519, EC 1.13.11.5). Catalysed by homogentisate 1,2-dioxygenase: DA69_10365.
  4-Maleylacetoacetate <=> 4-Fumarylacetoacetate (R03181, EC 5.2.1.2). Catalysed by maleylacetoacetate isomerase: DA69_11760.
  4-Fumarylacetoacetate => Fumarate + Acetoacetate. Acetoacetate + Fumarate <=> 4-Fumarylacetoacetate + H2O (R01364, EC 3.7.1.2). Catalysed by fumarylacetoacetate (FAA) hydrolase: DA69_10555.
  Phenylacetonitrile => Phenylacetic acid. Phenylacetonitrile + 2 H2O <=> Phenylacetic acid + Ammonia (R07855, EC 3.5.5.1). Catalysed by nitrilase: DA69_02075.
